alpha-linolenic acid (ALA) metabolism

Organism: Dictyostelium discoideum
Source: Reactome R-DDI-2046106; GO: alpha-linolenic acid metabolic process (GO:0036109)

Inferred computationally, by protein orthology, from the curated human pathway; names of forms and residue numbers follow that pathway's proteins.

PMID: 16828546, 8443237

Part of: alpha-linolenic (omega3) and linoleic (omega6) acid metabolism

Steps, following the curated links (steps without a link are placed after those that make their inputs):

Step 1. Translocation of tetracosahexaenoyl-CoA to peroxisomes
Inputs: THA-CoA [endoplasmic reticulum lumen] + ATP(4-) [endoplasmic reticulum membrane]
Outputs: PI [endoplasmic reticulum membrane] + THA-CoA [peroxisomal matrix] + ADP(3-) [endoplasmic reticulum membrane]
Enzyme or catalyst: ABCD1 (abcD2) [peroxisomal membrane], long-chain fatty acid transmembrane transporter activity (EC 7.6.2.4)
Where:
  THA-CoA = (6Z,9Z,12Z,15Z,18Z,21Z)-tetracosahexaenoyl-CoA
  PI = 1-phosphatidyl-1D-myo-inositol(1-)
PMID: 8656081, 11500517, 12324224, 12897190, 8663162
Followed by: step 2

Step 2. Oxidation of tetracosapentaenoyl-CoA to delta2-tetracosaheptaenoyl-CoA
Inputs: THA-CoA + O2
Outputs: H2O2 + delta2-THA-CoA
Compartment: peroxisomal matrix
Enzyme or catalyst: ACOX1 dimer, acyl-CoA oxidase activity (EC 1.3.3.6)
Where:
  delta2-THA-CoA = (2E,6Z,9Z,12Z,15Z,18Z,21Z)-tetracosaheptaenoyl-CoA
  ACOX1 dimer = complex of 2 ACOX1:FAD complex
  ACOX1:FAD complex = complex of FAD(3-), ACOX1-2 (acox1)
PMID: 11734571, 8656081, 11500517
Followed by: step 3

Step 3. Hydration of delta2-tetracosaheptaenoyl-CoA to 3-hydroxy tetracosahexaenoyl-CoA
Inputs: H2O + delta2-THA-CoA
Outputs: 1-3-hydroxy-THA-CoA
Compartment: peroxisomal matrix
Enzyme or catalyst: HSD17B4 dimer, 3-hydroxyacyl-CoA dehydratase activity (EC 4.2.1.150, 4.2.1.74)
Where:
  1-3-hydroxy-THA-CoA = (6Z,9Z,12Z,15Z,18Z,21Z)-3-hydroxytetracosahexaenoyl-CoA
  HSD17B4 dimer = complex of 2 HSD17B4(1-736) (mfeB)
PMID: 9089413, 11734571, 8656081, 11500517
Followed by: step 4

Step 4. Dehydrogenation of 3-hydroxy tetracosahexaenoyl-CoA
Inputs: 1-3-hydroxy-THA-CoA
Outputs: 1-3-oxo-THA-CoA
Compartment: peroxisomal matrix
Enzyme or catalyst: HSD17B4 dimer, 3-hydroxyacyl-CoA dehydratase activity (EC 4.2.1.150, 4.2.1.74)
Where:
  1-3-oxo-THA-CoA = (6Z,9Z,12Z,15Z,18Z,21Z)-3-oxotetracosahexaenoyl-CoA
PMID: 9089413, 11734571, 8656081
Followed by: step 5

Step 5. Formation of DHA-CoA catalysed by 3-ketoacyl-CoA thiolase
Inputs: CoA-SH + 1-3-oxo-THA-CoA
Outputs: Ac-CoA + DHA-CoA
Compartment: peroxisomal matrix
Enzyme or catalyst: ACAA1 (DDB_G0274339), acetate CoA-transferase activity (EC 2.8.3.8)
Where:
  CoA-SH = coenzyme A(4-)
  Ac-CoA = acetyl-CoA(4-)
  DHA-CoA = (4Z,7Z,10Z,13Z,16Z,19Z)-docosahexaenoyl-CoA
PMID: 11734571, 8656081

Step 6. Elongation of eicosapentaenoyl-CoA to docosapentaenoyl-CoA
Inputs: Malonyl-CoA + EPA-CoA + 2 NADPH
Outputs: 2 NADP+ + DPA-CoA + CoA-SH + CO2 + H2O
Compartment: endoplasmic reticulum lumen
Enzyme or catalyst: ELOVL5/ELOVL2 [endoplasmic reticulum membrane], fatty acid elongase activity (EC 2.3.1.199)
Where:
  EPA-CoA = (5Z,8Z,11Z,14Z,17Z)-icosapentaenoyl-CoA
  DPA-CoA = (7Z,10Z,13Z,16Z,19Z)-docosapentaenoyl-CoA
  ELOVL5/ELOVL2 = any of Homologues of ELOVL2, Homologues of ELOVL5
  Homologues of ELOVL2 = any of ELOVL2 (DDB_G0270312), ELOVL2 (DDB_G0271066)
  Homologues of ELOVL5 = any of ELOVL5 (DDB_G0270312), ELOVL5 (DDB_G0271066)
PMID: 8832760, 14636670, 12323085, 20655949, 12323090
Followed by: step 7

Step 7. Elongation of docosapentaenoyl-CoA to tetracosapentaenoyl-CoA
Inputs: DPA-CoA + Malonyl-CoA + 2 NADPH
Outputs: 9Z,12Z,15Z,18Z,21Z-tetracosapentaenoyl-CoA (TPA-CoA) + 2 NADP+ + CoA-SH + CO2 + H2O
Compartment: endoplasmic reticulum lumen
Enzyme or catalyst: Homologues of ELOVL2 [endoplasmic reticulum membrane], fatty acid elongase activity (EC 2.3.1.199)
Where:
  9Z,12Z,15Z,18Z,21Z-tetracosapentaenoyl-CoA (TPA-CoA) = (9Z,12Z,15Z,18Z,21Z)-tetracosapentaenoyl-CoA
PMID: 1834642, 14636670

Step 8. Elongation of stearidonoyl-CoA to eicosatetraenoyl-CoA
Inputs: SDA-CoA + Malonyl-CoA + 2 NADPH
Outputs: 2 NADP+ + CoA-SH + ETA-CoA + CO2 + H2O
Compartment: endoplasmic reticulum lumen
Enzyme or catalyst: ELOVL1,2,3,5 [endoplasmic reticulum membrane], fatty acid elongase activity (EC 2.3.1.199)
Where:
  SDA-CoA = (6Z,9Z,12Z,15Z)-octadecatetraenoyl-CoA
  ETA-CoA = (8Z,11Z,14Z,17Z)-icosatetraenoyl-CoA
  ELOVL1,2,3,5 = any of Homologues of ELOVL1, Homologues of ELOVL2, Homologues of ELOVL5
  Homologues of ELOVL1 = any of ELOVL1 (DDB_G0270312), ELOVL1 (DDB_G0271066)
PMID: 12716664, 10899997, 14636670

Step 9. Activation of alpha-linolenic acid to alpha-linolenoyl-CoA
Inputs: ALA [endoplasmic reticulum lumen] + CoA-SH [endoplasmic reticulum lumen] + ATP(4-) [endoplasmic reticulum membrane]
Outputs: ALA-CoA [endoplasmic reticulum lumen] + AMP [endoplasmic reticulum membrane] + PPi [endoplasmic reticulum membrane]
Enzyme or catalyst: ACSL1 [endoplasmic reticulum membrane], long-chain fatty acid-CoA ligase activity (EC 6.2.1.3)
Where:
  ALA = alpha-linolenic acid
  ALA-CoA = alpha-linolenoyl-CoA
  ACSL1 = complex of fcsA(1-698), Mg2+
PMID: 7061494

Members (7): DDB_G0270312, DDB_G0271066, DDB_G0274339, abcD2, acox1, fcsA, mfeB